Organism: Beta vulgaris subsp. vulgaris
Source: MapMan bin assignment (MapMan store resource 534)

Genes assigned to this bin (2):
- bv1_008680_rczr
- bv6_134840_ncxo

MapMan bin: RNA processing > mRNA silencing > miRNA pathway > RNA-induced silencing complex (RISC) assembly and export > regulatory protein (FBW2)
Identifier: 16.5.2.2.5
Parent bin: RNA processing > mRNA silencing > miRNA pathway > RNA-induced silencing complex (RISC) assembly and export
